# Protein homeostasis > proteolysis > protease inhibitor activities

Organism: Populus trichocarpa
Source: MapMan bin assignment (PLAZA 5.0)

Protein homeostasis > proteolysis > protease inhibitor activities > Serpin protease inhibitor (2):
LOC18104951, LOC18107356

Protein homeostasis > proteolysis > protease inhibitor activities > Kunitz protease inhibitor (31):
LOC127905824, LOC7467450, LOC112325152, LOC7456101, LOC18102246, LOC127903957, LOC112325509, LOC7494373, LOC18109418, LOC112325330, LOC18109419, LOC7496664, LOC127905821, LOC112325194, LOC7461695, LOC18106690, LOC7477231, LOC112324719, LOC18108777, LOC18106689, LOC7485050, LOC18109417, LOC7485052, LOC7486082, LOC7490824,
LOC18097308, LOC18106691, LOC18102247, LOC7485051, Potri.010G007833, LOC7494372

Protein homeostasis > proteolysis > protease inhibitor activities > PR6 protease inhibitor (20):
- LOC18099993 (subtilisin inhibitor CLSI-I)
- LOC18108823 (subtilisin inhibitor CLSI-I)
- LOC7472349 (inhibitor of trypsin and hageman factor)
- LOC7492427 (glu S.griseus protease inhibitor)
- Potri.002G042300
- Potri.005G221000
- Potri.006G088616
- Potri.006G088700
- Potri.006G212000
- Potri.006G212200
- Potri.009G028300
- Potri.010G075200
- Potri.010G075300
- Potri.010G075501
- Potri.010G075600
- Potri.010G075800
- Potri.011G110400
- Potri.016G078800
- Potri.016G078900
- Potri.016G079050

Protein homeostasis > proteolysis > protease inhibitor activities > Cystatin protease inhibitor (9):
LOC18099801, LOC18106093, LOC7458513, LOC7460269, LOC7468485, LOC7472991, LOC7476831, LOC7488170, LOC7488594

Identifier: 19.4.6
Parent bin: Protein homeostasis > proteolysis
Child terms with annotated genes: Protein homeostasis > proteolysis > protease inhibitor activities > Serpin protease inhibitor (2); Protein homeostasis > proteolysis > protease inhibitor activities > Kunitz protease inhibitor (31); Protein homeostasis > proteolysis > protease inhibitor activities > PR6 protease inhibitor (20); Protein homeostasis > proteolysis > protease inhibitor activities > Cystatin protease inhibitor (9)
